Glycerophospholipid metabolism - Xanthomonas sontii
KEGG pathway xso00564
Organism: Xanthomonas sontii (Prokaryotes > Bacteria > other Gammaproteobacteria > Xanthomonas)
Derived from the reference map by orthology, which does not show that the pathway is active here.
Only part of this genome's gene assignments is listed here.
Class: Metabolism > Lipid metabolism

Reactions:
- Phosphatidylserine => Phosphatidylethanolamine. Phosphatidylserine <=> Phosphatidylethanolamine + CO2 (R02055, EC 4.1.1.65). Catalysed by phosphatidylserine decarboxylase: asd (RAB70_17200).
- sn-Glycerol 3-phosphate <=> Glycerone phosphate. sn-Glycerol 3-phosphate + FAD <=> Glycerone phosphate + FADH2 (R00848, EC 1.1.5.3). Catalysed by glycerol-3-phosphate dehydrogenase: glpD (RAB70_06150).
- sn-Glycerol 3-phosphate => 1-Acyl-sn-glycerol 3-phosphate. sn-Glycerol 3-phosphate + Acyl-CoA <=> 1-Acyl-sn-glycerol 3-phosphate + CoA (R00851, EC 2.3.1.15). Catalysed by glycerol-3-phosphate O-acyltransferase: plsB (RAB70_02910).
- CDP-diacylglycerol => Phosphatidylglycerophosphate. CDP-diacylglycerol + sn-Glycerol 3-phosphate <=> CMP + Phosphatidylglycerophosphate (R01801, EC 2.7.8.5). Catalysed by CDP-diacylglycerol---glycerol-3-phosphate 3-phosphatidyltransferase: pgsA (RAB70_15580).
- Phosphatidylglycerophosphate => Phosphatidylglycerol. Phosphatidylglycerophosphate + H2O <=> Phosphatidylglycerol + Orthophosphate (R02029, EC 3.1.3.27). Catalysed by phosphatidylglycerophosphatase C: RAB70_01715.
- Phosphatidylglycerol => Cardiolipin. 2 Phosphatidylglycerol <=> Cardiolipin + Glycerol (R07390, EC 2.7.8.-). Catalysed by cardiolipin synthase A/B: clsB (RAB70_02510), cls (RAB70_02555), cls (RAB70_03280).

Modules complete in this genome:
- Phosphatidylethanolamine (PE) biosynthesis, PA => PS => PE (M00093)
